Organism: Ruegeria pomeroyi DSS-3. Proteins placed by automatic annotation (unreviewed entries).

Sub-pathway: (S)-3-hydroxy-3-methylglutaryl-CoA from (R)-mevalonate
Step 1 of 1: hydroxymethylglutaryl-CoA reductase (EC 1.1.1.88). Genes: mvaA (SPOA0163, Q5LL64)
  (R)-mevalonate + 2 NAD(+) + CoA = (3S)-3-hydroxy-3-methylglutaryl-CoA + 2 NADH + 2 H(+) [RHEA:14833]

Pathway: (R)-mevalonate degradation (metabolic intermediate metabolism) in Ruegeria pomeroyi DSS-3.
